Cobalamin transport and metabolism - Egibacter rhizosphaerae
KEGG pathway erz04980
Organism: Egibacter rhizosphaerae (Prokaryotes > Bacteria > Actinomycetota > Egibacter)
Projected from a reference pathway through KEGG orthologs, so not all of it need apply to this organism.
Class: Organismal Systems > Digestive system

Interactions and regulation (reference wiring, genes placed by orthology)
  ER308_00740 [MMAB] activates Cob(II)alamin by binding.
  Cobamide coenzyme binds meaB.

Genes
  ER308_00740: cob(I)yrinic acid a,c-diamide adenosyltransferase [K00798; EC 2.5.1.17]
  meaB (ER308_05825): methylmalonyl Co-A mutase-associated GTPase MeaB [K07588; EC 3.6.5.-]
  metH (ER308_18535): methionine synthase [K00548; EC 2.1.1.13]
